Dcaf11
Organism: Mus musculus (translated from human by orthology)
Identifier: Q91VU6
Protein name: DDB1- and CUL4-associated factor 11

Regulation collected from pathway and interaction resources:
1. Ar (Androgen receptor) regulates transcription of Dcaf11 [HTRIdb; PMID 20610535]
2. Foxp3 (Forkhead box protein P3) regulates transcription of Dcaf11 [HTRIdb; PMID 20554955]
3. Hif1a (Hypoxia-inducible factor 1-alpha) regulates transcription of Dcaf11 [HTRIdb; PMID 19828020]
4. Binding partners, no direction known: Cul4a [HINT, InnateDB; PMID 16949367, 27203182, 30945288, 33961781, 21145461]; Ddb1 [HINT, HPRD, IntAct, SPIKE; PMID 16949367, 16964240, 19109893, 33961781, 35271311]